Peptidoglycan biosynthesis - Candidatus Nitrotoga arctica
KEGG pathway narc00550
Organism: Candidatus Nitrotoga arctica (Prokaryotes > Bacteria > Betaproteobacteria > Nitrotoga)
Genes are placed on KEGG's reference pathway by orthology. The organism may not use every step.
Class: Metabolism > Glycan biosynthesis and metabolism

[Reactions]
  UDP-N-acetyl-alpha-D-glucosamine => UDP-N-acetyl-3-(1-carboxyvinyl)-D-glucosamine. Phosphoenolpyruvate + UDP-N-acetyl-alpha-D-glucosamine <=> UDP-N-acetyl-3-(1-carboxyvinyl)-D-glucosamine + Orthophosphate (R00660, EC 2.5.1.7). Catalysed by UDP-N-acetylglucosamine 1-carboxyvinyltransferase: murA (NTG6680_3145).
  UDP-N-acetyl-3-(1-carboxyvinyl)-D-glucosamine => UDP-N-acetylmuramate. UDP-N-acetylmuramate + NAD+ <=> UDP-N-acetyl-3-(1-carboxyvinyl)-D-glucosamine + NADH + H+ (R03191, EC 1.3.1.98). Catalysed by UDP-N-acetylmuramate dehydrogenase: murB (NTG6680_3065).
  UDP-N-acetylmuramate => UDP-N-acetylmuramoyl-L-alanine. ATP + UDP-N-acetylmuramate + L-Alanine <=> ADP + Orthophosphate + UDP-N-acetylmuramoyl-L-alanine (R03193, EC 6.3.2.8). Catalysed by UDP-N-acetylmuramate--alanine ligase: murC (NTG6680_3064).
  UDP-N-acetylmuramoyl-L-alanine => UDP-N-acetylmuramoyl-L-alanyl-D-glutamate. ATP + UDP-N-acetylmuramoyl-L-alanine + D-Glutamate <=> ADP + Orthophosphate + UDP-N-acetylmuramoyl-L-alanyl-D-glutamate (R02783, EC 6.3.2.9). Catalysed by UDP-N-acetylmuramoylalanine--D-glutamate ligase: murD (NTG6680_3061).
  UDP-N-acetylmuramoyl-L-alanyl-gamma-D-glutamyl-L-lysine + D-Alanyl-D-alanine => UDPMurNAc(oyl-L-Ala-D-gamma-Glu-L-Lys-D-Ala-D-Ala). ATP + UDP-N-acetylmuramoyl-L-alanyl-gamma-D-glutamyl-L-lysine + D-Alanyl-D-alanine <=> ADP + Orthophosphate + UDPMurNAc(oyl-L-Ala-D-gamma-Glu-L-Lys-D-Ala-D-Ala) (R04573, EC 6.3.2.10). Catalysed by UDP-N-acetylmuramoyl-tripeptide--D-alanyl-D-alanine ligase: murF (NTG6680_3059).
  UDPMurNAc(oyl-L-Ala-D-gamma-Glu-L-Lys-D-Ala-D-Ala) + di-trans,poly-cis-Undecaprenyl phosphate => MurAc(oyl-L-Ala-D-gamma-Glu-L-Lys-D-Ala-D-Ala)-diphospho-undecaprenol. UDPMurNAc(oyl-L-Ala-D-gamma-Glu-L-Lys-D-Ala-D-Ala) + di-trans,poly-cis-Undecaprenyl phosphate <=> UMP + MurAc(oyl-L-Ala-D-gamma-Glu-L-Lys-D-Ala-D-Ala)-diphospho-undecaprenol (R05629, EC 2.7.8.13). Catalysed by phospho-N-acetylmuramoyl-pentapeptide-transferase: mraY (NTG6680_3060).
  MurAc(oyl-L-Ala-D-gamma-Glu-L-Lys-D-Ala-D-Ala)-diphospho-undecaprenol => Undecaprenyl-diphospho-N-acetylmuramoyl-(N-acetylglucosamine)-L-alanyl-gamma-D-glutamyl-L-lysyl-D-alanyl-D-alanine. MurAc(oyl-L-Ala-D-gamma-Glu-L-Lys-D-Ala-D-Ala)-diphospho-undecaprenol + UDP-N-acetyl-alpha-D-glucosamine <=> Undecaprenyl-diphospho-N-acetylmuramoyl-(N-acetylglucosamine)-L-alanyl-gamma-D-glutamyl-L-lysyl-D-alanyl-D-alanine + UDP (R05662, EC 2.4.1.227). Catalysed by UDP-N-acetylglucosamine--N-acetylmuramyl-(pentapeptide) pyrophosphoryl-undecaprenol N-acetylglucosamine transferase: murG (NTG6680_3063).
  UDP-N-acetylmuramoyl-L-alanyl-D-glutamate => UDP-N-acetylmuramoyl-L-alanyl-gamma-D-glutamyl-meso-2,6-diaminopimelate. ATP + UDP-N-acetylmuramoyl-L-alanyl-D-glutamate + meso-2,6-Diaminoheptanedioate <=> ADP + Orthophosphate + UDP-N-acetylmuramoyl-L-alanyl-gamma-D-glutamyl-meso-2,6-diaminopimelate (R02788, EC 6.3.2.13). Catalysed by UDP-N-acetylmuramoyl-L-alanyl-D-glutamate--2,6-diaminopimelate ligase: murE (NTG6680_3058).
  UDP-N-acetylmuramoyl-L-alanyl-gamma-D-glutamyl-meso-2,6-diaminopimelate + D-Alanyl-D-alanine => UDP-N-acetylmuramoyl-L-alanyl-D-glutamyl-6-carboxy-L-lysyl-D-alanyl-D-alanine. ATP + UDP-N-acetylmuramoyl-L-alanyl-gamma-D-glutamyl-meso-2,6-diaminopimelate + D-Alanyl-D-alanine <=> ADP + Orthophosphate + UDP-N-acetylmuramoyl-L-alanyl-D-glutamyl-6-carboxy-L-lysyl-D-alanyl-D-alanine (R04617, EC 6.3.2.10). Catalysed by UDP-N-acetylmuramoyl-tripeptide--D-alanyl-D-alanine ligase: murF.
  UDP-N-acetylmuramoyl-L-alanyl-D-glutamyl-6-carboxy-L-lysyl-D-alanyl-D-alanine + di-trans,poly-cis-Undecaprenyl phosphate => Undecaprenyl-diphospho-N-acetylmuramoyl-L-alanyl-D-glutamyl-meso-2,6-diaminopimeloyl-D-alanyl-D-alanine. UDP-N-acetylmuramoyl-L-alanyl-D-glutamyl-6-carboxy-L-lysyl-D-alanyl-D-alanine + di-trans,poly-cis-Undecaprenyl phosphate <=> UMP + Undecaprenyl-diphospho-N-acetylmuramoyl-L-alanyl-D-glutamyl-meso-2,6-diaminopimeloyl-D-alanyl-D-alanine (R05630, EC 2.7.8.13). Catalysed by phospho-N-acetylmuramoyl-pentapeptide-transferase: mraY.
  Undecaprenyl-diphospho-N-acetylmuramoyl-L-alanyl-D-glutamyl-meso-2,6-diaminopimeloyl-D-alanyl-D-alanine => Undecaprenyl-diphospho-N-acetylmuramoyl-(N-acetylglucosamine)-L-alanyl-D-glutamyl-meso-2,6-diaminopimeloyl-D-alanyl-D-alanine. Undecaprenyl-diphospho-N-acetylmuramoyl-L-alanyl-D-glutamyl-meso-2,6-diaminopimeloyl-D-alanyl-D-alanine + UDP-N-acetyl-alpha-D-glucosamine <=> Undecaprenyl-diphospho-N-acetylmuramoyl-(N-acetylglucosamine)-L-alanyl-D-glutamyl-meso-2,6-diaminopimeloyl-D-alanyl-D-alanine + UDP (R05032, EC 2.4.1.227). Catalysed by UDP-N-acetylglucosamine--N-acetylmuramyl-(pentapeptide) pyrophosphoryl-undecaprenol N-acetylglucosamine transferase: murG.
  UDP-N-acetyl-3-(1-carboxyvinyl)-D-glucosamine => UDP-N-acetylmuramate. UDP-N-acetylmuramate + NADP+ <=> UDP-N-acetyl-3-(1-carboxyvinyl)-D-glucosamine + NADPH + H+ (R03192, EC 1.3.1.98). Catalysed by UDP-N-acetylmuramate dehydrogenase: murB.
  D-Alanine <=> D-Alanyl-D-alanine. ATP + 2 D-Alanine <=> ADP + Orthophosphate + D-Alanyl-D-alanine (R01150, EC 6.3.2.4). Catalysed by D-alanine-D-alanine ligase: ddlB (NTG6680_3066).
  trans,trans-Farnesyl diphosphate => di-trans,poly-cis-Undecaprenyl diphosphate. trans,trans-Farnesyl diphosphate + 8 Isopentenyl diphosphate <=> di-trans,poly-cis-Undecaprenyl diphosphate + 8 Diphosphate (R06447, EC 2.5.1.31). Catalysed by undecaprenyl diphosphate synthase: uppS (NTG6680_1509).
  di-trans,poly-cis-Undecaprenyl diphosphate => di-trans,poly-cis-Undecaprenyl phosphate. di-trans,poly-cis-Undecaprenyl diphosphate + H2O <=> di-trans,poly-cis-Undecaprenyl phosphate + Orthophosphate (R05627, EC 3.6.1.27). Catalysed by undecaprenyl-diphosphatase: uppP (NTG6680_2788).

[Other genes on the map]
  mtgA (NTG6680_1438): Biosynthetic peptidoglycan transglycosylase [K03814; EC 2.4.99.28]
  mrcA (NTG6680_0262): Penicillin-insensitive transglycosylase / Penicillin-sensitive transpeptidase [K05366; EC 2.4.99.28, 3.4.16.4]
  mrdA (NTG6680_0317): peptidoglycan DD-transpeptidase MrdA [K05515; EC 3.4.16.4]
  ftsI (NTG6680_3057): peptidoglycan DD-transpeptidase FtsI [K03587; EC 3.4.16.4]
  NTG6680_0733: Peptidase_S11 domain-containing protein [K07258; EC 3.4.16.4]
  dacC (NTG6680_2330): D-alanyl-D-alanine carboxypeptidase DacC [K07258; EC 3.4.16.4]
  NTG6680_3104: D-alanyl-D-alanine carboxypeptidase [K07259; EC 3.4.16.4, 3.4.21.-]
